One subsystem of Path2Models BMID000000141466, a genome-scale metabolic model of Pediculus humanus subsp. corporis: 18 reactions and 15 genes.
The model assigns no subsystems; reactions are grouped by the KEGG pathway of their KEGG reaction, so a group may be only a fragment of its pathway. Arrows are two-way because the pipeline did not curate directions.

1. Acetyl-CoA:acetyl-CoA C-acetyltransferase, EC 2.3.1.16, 2.3.1.9
   CoA + acetoacetyl-CoA(4-) <=> 2 acetyl-CoA(4-)  (intracellular)
   Genes: Phum_PHUM080110 or Phum_PHUM491240
   KEGG R00238

2. malonyl-CoA carboxy-lyase (acetyl-CoA-forming), EC 4.1.1.9
   H(+) + malonyl-CoA(5-) <=> CO(2) + acetyl-CoA(4-)  (intracellular)
   Genes: Phum_PHUM479110
   KEGG R00233

3. 3-Oxopropanoate:NAD+ oxidoreductase (decarboxylating, CoA-acetylating), EC 1.2.1.-, 1.2.1.18, 1.2.1.27
   CoA + 3-oxopropanoate + NAD(+) <=> NADH(2-) + CO(2) + acetyl-CoA(4-)  (intracellular)
   Genes: Phum_PHUM229860
   KEGG R00705

4. 3-Oxopropanoate:NADP+ oxidoreductase (decarboxylating, CoA-acetylating), EC 1.2.1.-, 1.2.1.18
   CO(2) + acetyl-CoA(4-) + NADPH <=> CoA + 3-oxopropanoate + NADP(+)  (intracellular)
   Genes: Phum_PHUM229860
   KEGG R00706

5. beta-alanine:2-oxoglutarate aminotransferase, EC 2.6.1.19, 2.6.1.55
   3-oxopropanoate + L-glutamate <=> beta-alanine zwitterion + 2-oxoglutarate  (intracellular)
   Genes: Phum_PHUM320310
   KEGG R00908

6. L-Alanine:3-oxopropanoate aminotransferase, EC 2.6.1.18
   3-oxopropanoate + L-alanine zwitterion <=> beta-alanine zwitterion + pyruvate  (intracellular)
   Genes: Phum_PHUM320310
   KEGG R00907

7. 3-oxopropanoate:NADP+ oxidoreductase (CoA-malonylating), EC 1.2.1.-, 1.2.1.18, 1.2.1.75
   H(+) + malonyl-CoA(5-) + NADPH <=> CoA + 3-oxopropanoate + NADP(+)  (intracellular)
   Genes: Phum_PHUM229860
   KEGG R00740

8. Acetyl-CoA:carbon-dioxide ligase (ADP-forming), EC 6.4.1.2
   H(+) + malonyl-CoA(5-) + ADP + phosphate <=> acetyl-CoA(4-) + ATP + bicarbonate  (intracellular)
   Genes: Phum_PHUM424350
   KEGG R00742

9. (S)-Methylmalonate semialdehyde:NAD+ oxidoreductase (CoA-propanoylating), EC 1.2.1.27
   CoA + NAD(+) + (S)-methylmalonate semialdehyde <=> NADH(2-) + CO(2) + propionyl-CoA(4-)  (intracellular)
   Genes: Phum_PHUM229860
   KEGG R00935

10. 3-Oxopropanoate:NAD+ oxidoreductase (decarboxylating, CoA-acetylating), EC 1.2.1.18
   H(+) + NADH(2-) + (R)-methylmalonyl-CoA(5-) <=> CoA + NAD(+) + (S)-methylmalonate semialdehyde  (intracellular)
   Genes: Phum_PHUM229860
   KEGG R03381

11. 2-Hydroxybutyrate:NAD+ oxidoreductase, EC 1.1.1.27
   H(+) + NADH(2-) + 2-oxobutanoate <=> 2-hydroxybutyrate + NAD(+)  (intracellular)
   Genes: Phum_PHUM581610
   KEGG R01000

12. Propionyladenylate:CoA propionyltransferase, EC 6.2.1.1, 6.2.1.17
   H(+) + AMP + propionyl-CoA(4-) <=> CoA + propanoyl-AMP(1-)  (intracellular)
   Genes: Phum_PHUM339100
   KEGG R00926

13. ATP:propanoate adenylyltransferase, EC 2.8.3.1, 6.2.1.1, 6.2.1.17
   H(+) + ATP + propionate <=> diphosphate(3-) + propanoyl-AMP(1-)  (intracellular)
   Genes: Phum_PHUM339100
   KEGG R01354

14. Propanoyl-CoA:(acceptor) 2,3-oxidoreductase, EC 1.3.8.7, 1.3.99.3
   Electron-transferring flavoprotein + propionyl-CoA(4-) <=> a reduced electron-transfer flavoprotein + acryloyl-CoA(4-)  (intracellular)
   Genes: Phum_PHUM475870
   KEGG R04432

15. 3-Hydroxypropionyl-CoA hydro-lyase, EC 4.2.1.116, 4.2.1.17
   H2O + acryloyl-CoA(4-) <=> 3-hydroxypropanoyl-CoA(4-)  (intracellular)
   Genes: Phum_PHUM238600 or Phum_PHUM328140
   KEGG R03045

16. R03158, EC 3.1.2.4
   H(+) + CoA + 3-hydroxypropanoate <=> 3-hydroxypropanoyl-CoA(4-) + H2O  (intracellular)
   Genes: Phum_PHUM285470
   KEGG R03158

17. Succinate:CoA ligase (ADP-forming), EC 6.2.1.4, 6.2.1.5
   ADP + phosphate + succinyl-CoA(5-) <=> CoA + succinate(2-) + ATP  (intracellular)
   Genes: Phum_PHUM148770 or Phum_PHUM168040 or Phum_PHUM173270
   KEGG R00405

18. Succinate:CoA ligase (GDP-forming), EC 6.2.1.4
   H(+) + CoA + succinate(2-) + GTP <=> GDP(2-) + phosphate + succinyl-CoA(5-)  (intracellular)
   Genes: Phum_PHUM148770 or Phum_PHUM168040 or Phum_PHUM173270
   KEGG R00432

Subsystem: Propanoate metabolism